Pathway: O-Antigen nucleotide sugar biosynthesis - Vibrio ostreae
KEGG pathway vos00541
Organism: Vibrio ostreae (Prokaryotes > Bacteria > other Gammaproteobacteria > Vibrio)
The steps and any description are KEGG's general ones. This genome's genes are matched to them by orthology.
Only part of this genome's gene assignments is listed here.
Class: Metabolism > Glycan biosynthesis and metabolism

CMP-KDO biosynthesis, ribulose-5P => CMP-KDO (module M00063, complete in this genome):
1. D-Ribulose 5-phosphate <=> D-Arabinose 5-phosphate. D-Arabinose 5-phosphate <=> D-Ribulose 5-phosphate (R01530, EC 5.3.1.13). Catalysed by arabinose-5-phosphate isomerase: kdsD (KNV97_20640).
2. D-Arabinose 5-phosphate => 3-Deoxy-D-manno-octulosonate 8-phosphate. 3-Deoxy-D-manno-octulosonate 8-phosphate + Orthophosphate <=> Phosphoenolpyruvate + D-Arabinose 5-phosphate + H2O (R03254, EC 2.5.1.55). Catalysed by 2-dehydro-3-deoxyphosphooctonate aldolase (KDO 8-P synthase): kdsA (KNV97_07120).
3. 3-Deoxy-D-manno-octulosonate 8-phosphate => 3-Deoxy-D-manno-octulosonate. 3-Deoxy-D-manno-octulosonate 8-phosphate + H2O <=> 3-Deoxy-D-manno-octulosonate + Orthophosphate (R03350, EC 3.1.3.45). Catalysed by 3-deoxy-D-manno-octulosonate 8-phosphate phosphatase (KDO 8-P phosphatase): kdsC (KNV97_20635).
4. 3-Deoxy-D-manno-octulosonate => CMP-3-deoxy-D-manno-octulosonate. CTP + 3-Deoxy-D-manno-octulosonate <=> Diphosphate + CMP-3-deoxy-D-manno-octulosonate (R03351, EC 2.7.7.38). Catalysed by 3-deoxy-manno-octulosonate cytidylyltransferase (CMP-KDO synthetase): kdsB (KNV97_12865).

ADP-LDmanHep biosynthesis, sedoheptulose-7P => ADP-LDmanHep (module M00064, partly present):
1. Sedoheptulose 7-phosphate <=> D-glycero-beta-D-manno-Heptose 7-phosphate (R05645, EC 5.3.1.28). Catalysed by D-sedoheptulose 7-phosphate isomerase: lpcA (KNV97_06755).
2. D-glycero-beta-D-manno-Heptose 7-phosphate => D-glycero-beta-D-manno-Heptose 1,7-bisphosphate. Reaction R05646.
3. D-glycero-beta-D-manno-Heptose 1,7-bisphosphate => D-glycero-beta-D-manno-Heptose 1-phosphate. D-glycero-beta-D-manno-Heptose 1,7-bisphosphate + H2O <=> D-glycero-beta-D-manno-Heptose 1-phosphate + Orthophosphate (R05647, EC 3.1.3.82). Catalysed by D-glycero-D-manno-heptose 1,7-bisphosphate phosphatase: gmhB (KNV97_14490).
4. D-glycero-beta-D-manno-Heptose 1-phosphate => ADP-D-glycero-beta-D-manno-heptose. Reaction R05644.
5. ADP-D-glycero-beta-D-manno-heptose <=> ADP-L-glycero-beta-D-manno-heptose (R05176, EC 5.1.3.20). Catalysed by ADP-L-glycero-D-manno-heptose 6-epimerase: rfaD (KNV97_17910).

dTDP-D-Fuc4NAc biosynthesis, Glc-1P => dTDP-D-Fuc4NAc (module M01025, partly present):
1. D-Glucose 1-phosphate => dTDP-glucose. dTTP + D-Glucose 1-phosphate <=> Diphosphate + dTDP-glucose (R02328, EC 2.7.7.24). Catalysed by glucose-1-phosphate thymidylyltransferase: rfbA (KNV97_17865).
2. dTDP-glucose => dTDP-4-oxo-6-deoxy-D-glucose. dTDP-glucose <=> dTDP-4-oxo-6-deoxy-D-glucose + H2O (R06513, EC 4.2.1.46). Catalysed by dTDP-glucose 4,6-dehydratase: rfbB (KNV97_17870).
3. dTDP-4-oxo-6-deoxy-D-glucose => dTDP-4-amino-4,6-dideoxy-D-galactose. dTDP-4-amino-4,6-dideoxy-D-galactose + 2-Oxoglutarate <=> dTDP-4-oxo-6-deoxy-D-glucose + L-Glutamate (R04438, EC 2.6.1.59). Catalysed by dTDP-4-amino-4,6-dideoxygalactose transaminase: rffA (KNV97_17845).
4. dTDP-4-amino-4,6-dideoxy-D-galactose => dTDP-4-acetamido-4,6-dideoxy-alpha-D-galactose. Reaction R10142.

GDP-DDmanHep biosynthesis, sedoheptulose-7P => GDP-DDmanHep (module M01028, partly present):
1. Sedoheptulose 7-phosphate <=> D-glycero-alpha-D-manno-Heptose 7-phosphate (R09769, EC 5.3.1.28). Catalysed by D-sedoheptulose 7-phosphate isomerase: lpcA.
2. D-glycero-alpha-D-manno-Heptose 7-phosphate => D-glycero-alpha-D-manno-Heptose 1,7-bisphosphate. Reaction R09770.
3. D-glycero-alpha-D-manno-Heptose 1,7-bisphosphate => D-glycero-alpha-D-manno-Heptose 1-phosphate. D-glycero-alpha-D-manno-Heptose 1,7-bisphosphate + H2O <=> D-glycero-alpha-D-manno-Heptose 1-phosphate + Orthophosphate (R09771, EC 3.1.3.83). Catalysed by D-glycero-D-manno-heptose 1,7-bisphosphate phosphatase: gmhB.
4. D-glycero-alpha-D-manno-Heptose 1-phosphate => GDP-D-glycero-alpha-D-manno-heptose. Reaction R09772.

Further reactions:
- UDP-glucose => UDP-glucuronate. UDP-glucose + H2O + 2 NAD+ <=> UDP-glucuronate + 2 NADH + 2 H+ (R00286, EC 1.1.1.22). Catalysed by UDPglucose 6-dehydrogenase: KNV97_17915.
- UDP-2-acetamido-4-amino-2,4,6-trideoxy-D-galactose => UDP-yelosamine. ATP + UDP-2-acetamido-4-amino-2,4,6-trideoxy-D-galactose + 2-Oxoglutarate <=> ADP + Orthophosphate + UDP-yelosamine (R13401, EC 6.3.2.65). Catalysed by UDP-2-acetamido-4-amino-2,4,6-trideoxy-alpha-D-galactose:2-oxoglutarate ligase: KNV97_17860.
- D-Glucose 1-phosphate <=> UDP-glucose. UTP + D-Glucose 1-phosphate <=> Diphosphate + UDP-glucose (R00289, EC 2.7.7.9). Catalysed by UTP--glucose-1-phosphate uridylyltransferase: galU (KNV97_17045).
- N-Acetyl-alpha-D-glucosamine 1-phosphate => UDP-N-acetyl-alpha-D-glucosamine. UTP + N-Acetyl-alpha-D-glucosamine 1-phosphate <=> Diphosphate + UDP-N-acetyl-alpha-D-glucosamine (R00416, EC 2.7.7.23). Catalysed by bifunctional UDP-N-acetylglucosamine pyrophosphorylase / glucosamine-1-phosphate N-acetyltransferase: glmU (KNV97_18860).

Modules complete in this genome:
- CMP-KDO biosynthesis, ribulose-5P => CMP-KDO (M00063)
